Organism: Streptomyces liangshanensis. Proteins placed by automatic annotation (unreviewed entries).

Sub-pathway: alpha-ribazole from 5,6-dimethylbenzimidazole
Step 1 of 2: nicotinate-nucleotide--dimethylbenzimidazole phosphoribosyltransferase (EC 2.4.2.21). Genes: cobT (HA039_25230, A0A6G9H3M4), cobT (HA039_28475, A0A6G9H616)
  5,6-dimethylbenzimidazole + nicotinate beta-D-ribonucleotide = alpha-ribazole 5'-phosphate + nicotinate + H(+) [RHEA:11196]

Pathway: alpha-ribazole biosynthesis (nucleoside biosynthesis) in Streptomyces liangshanensis.
